L-proline degradation into L-glutamate in Photobacterium swingsii

Class: Amino-acid degradation. Proteins placed by automatic annotation (unreviewed entries).

Sub-pathway: L-glutamate from L-proline
Step 2 of 2: L-glutamate gamma-semialdehyde dehydrogenase (EC 1.2.1.88); proline dehydrogenase (EC 1.5.5.2). Genes: C9I94_06565 (A0A0J8VEJ8)
  L-glutamate 5-semialdehyde + NAD(+) + H2O = L-glutamate + NADH + 2 H(+) [RHEA:30235]
  L-proline + a quinone = (S)-1-pyrroline-5-carboxylate + a quinol + H(+) [RHEA:23784]
